A KEGG organism pathway
Organism: Serratia nematodiphila (Prokaryotes > Bacteria > Enterobacteria > Serratia)
Genes are placed on KEGG's reference pathway by orthology. The organism may not use every step.

Interactions and regulation (reference wiring, genes placed by orthology):
  Key: -> activation, -| inhibition, => induced expression, =| repressed expression, --- binding, -+- dissociation, ..> indirect effect, -/- lost interaction, ... state change.
  UDPMurNAc(oyl-L-Ala-D-gamma-Glu-L-Lys-D-Ala-D-Ala) -| NLX84_11510 [ampR]
  NLX84_11510 [ampR] =| blaSRT
  ompC -> beta-Lactam antibiotics
  beta-Lactam antibiotics -| mrcA; mrdA; NLX84_03450 [ftsI]/NLX84_11995 [ftsI]; the complex of sdeY/NLX84_12535 [acrB] + sdeX + hasF/NLX84_19435 [oprM]/NLX84_20070 [oprM]
  beta-Lactam antibiotics -> ampG; oppA group (oppA, oppB, oppC, oppF, NLX84_12725 [oppA], NLX84_13145 [oppA], NLX84_13670 [oppA], NLX84_13650 [oppD]) (indirect effect)
  oppA group -> nagZ/NLX84_11575 [nagZ] (indirect effect)
  ampG -> nagZ/NLX84_11575 [nagZ] (indirect effect)
  nagZ/NLX84_11575 [nagZ] -| NLX84_11510 [ampR] (indirect effect)
  blaSRT -| beta-Lactam antibiotics
  NLX84_16885 [bla2] -| beta-Lactam antibiotics

Genes:
  ompC (NLX84_16910): porin OmpC [K09475]
  ampG (NLX84_05075): muropeptide MFS transporter AmpG [K08218]
  nagZ (NLX84_09495): beta-N-acetylhexosaminidase [K01207; EC 3.2.1.52]
  NLX84_11575: glycoside hydrolase family 3 protein [K01207; EC 3.2.1.52]
  NLX84_11510: LysR family transcriptional regulator [K17850]
  blaSRT (NLX84_11515): SRT/SST family class C beta-lactamase [K01467; EC 3.5.2.6]
  NLX84_12725: ABC transporter substrate-binding protein [K15580]
  NLX84_13145: ABC transporter substrate-binding protein [K15580]
  oppA (NLX84_13665): oligopeptide ABC transporter substrate-binding protein OppA [K15580]
  NLX84_13670: ABC transporter substrate-binding protein [K15580]
  oppB (NLX84_13660): oligopeptide ABC transporter permease OppB [K15581]
  oppC (NLX84_13655): oligopeptide ABC transporter permease OppC [K15582]
  NLX84_13650: ABC transporter ATP-binding protein [K15583]
  oppF (NLX84_13645): murein tripeptide/oligopeptide ABC transporter ATP binding protein OppF [K10823]
  sdeX (NLX84_05275): multidrug efflux RND transporter periplasmic adaptor subunit SdeX [K03585]
  sdeY (NLX84_05270): multidrug efflux RND transporter permease subunit SdeY [K18138]
  NLX84_12535: efflux RND transporter permease subunit [K18138]
  NLX84_19435: efflux transporter outer membrane subunit [K18139]
  NLX84_20070: efflux transporter outer membrane subunit [K18139]
  hasF (NLX84_21695): multidrug efflux transporter outer membrane subunit HasF [K12340]
  mrcA (NLX84_23425): peptidoglycan glycosyltransferase/peptidoglycan DD-transpeptidase MrcA [K05366; EC 2.4.99.28, 3.4.16.4]
  mrdA (NLX84_05775): peptidoglycan DD-transpeptidase MrdA [K05515; EC 3.4.16.4]
  mrdA (NLX84_11990): penicillin-binding protein 2 [K05515; EC 3.4.16.4]
  NLX84_03450: peptidoglycan glycosyltransferase FtsI [K03587; EC 3.4.16.4]
  NLX84_11995: penicillin-binding transpeptidase domain-containing protein [K03587; EC 3.4.16.4]
  NLX84_16885: HARLDQ motif MBL-fold protein [K17837; EC 3.5.2.6]

The pathway described above: beta-Lactam resistance - Serratia nematodiphila
KEGG pathway snem01501
Class: Human Diseases > Drug resistance: antimicrobial
